# O-Antigen repeat unit biosynthesis - Zobellia laminariae
KEGG pathway zla00542
Organism: Zobellia laminariae (Prokaryotes > Bacteria > Bacteroidota > Zobellia)
The steps and any description are KEGG's general ones. This genome's genes are matched to them by orthology.
Only part of this genome's gene assignments is listed here.
Class: Metabolism > Glycan biosynthesis and metabolism

O-antigen is a repetitive glycan polymer synthesized as the most variable part in the lipopolysaccharide (LPS) biosynthesis (map00541). Structural diversity of O-antigen repeat units results from genetic diversity as summarized here for completely sequenced Escherichia coli genomes, many of which are for pathogenic strains.

Genes:
Q5W13_08690: MraY family glycosyltransferase [K02851; EC 2.7.8.33, 2.7.8.35]
